GDP-L-fucose biosynthesis via de novo pathway in Noviherbaspirillum denitrificans

Class: Nucleotide-sugar biosynthesis. Proteins placed by automatic annotation (unreviewed entries).

Sub-pathway: GDP-L-fucose from GDP-alpha-D-mannose
Step 2 of 2: GDP-L-fucose synthase (EC 1.1.1.271). Genes: fcl (AYR66_23930, A0A254TIP9)
  GDP-beta-L-fucose + NADP(+) = GDP-4-dehydro-alpha-D-rhamnose + NADPH + H(+) [RHEA:18885]
